A KEGG organism pathway
Organism: Rhodococcus oxybenzonivorans (Prokaryotes > Bacteria > Actinomycetota > Rhodococcus)
Genes are placed on KEGG's reference pathway by orthology. The organism may not use every step.

[Reactions]
Propanoyl-CoA <=> Propenoyl-CoA. Propanoyl-CoA + Oxygen <=> Propenoyl-CoA + Hydrogen peroxide (R12356, EC 1.3.3.6). Catalysed by acyl-CoA oxidase: CBI38_07880.
Propenoyl-CoA <=> 3-Hydroxypropionyl-CoA. 3-Hydroxypropionyl-CoA <=> Propenoyl-CoA + H2O (R03045, EC 4.2.1.17). Catalysed by enoyl-CoA hydratase: CBI38_01015, CBI38_02330, CBI38_18515; 3-hydroxyacyl-CoA dehydrogenase / enoyl-CoA hydratase / 3-hydroxybutyryl-CoA epimerase: CBI38_02905, CBI38_35110.
3-Oxopropanoate => Acetyl-CoA. 3-Oxopropanoate + CoA + NAD+ <=> Acetyl-CoA + CO2 + NADH + H+ (R00705, EC 1.2.1.18, 1.2.1.27). Catalysed by malonate-semialdehyde dehydrogenase (acetylating) / methylmalonate-semialdehyde dehydrogenase: CBI38_00840, CBI38_10320.
3-Oxopropanoate => Acetyl-CoA. 3-Oxopropanoate + CoA + NADP+ <=> Acetyl-CoA + CO2 + NADPH + H+ (R00706, EC 1.2.1.18). Catalysed by malonate-semialdehyde dehydrogenase (acetylating) / methylmalonate-semialdehyde dehydrogenase: CBI38_00840, CBI38_10320.
beta-Alanine <=> 3-Oxopropanoate. beta-Alanine + 2-Oxoglutarate <=> 3-Oxopropanoate + L-Glutamate (R00908, EC 2.6.1.19). Catalysed by 4-aminobutyrate aminotransferase: CBI38_04195; 4-aminobutyrate aminotransferase / (S)-3-amino-2-methylpropionate transaminase / 5-aminovalerate transaminase: CBI38_23305.
beta-Alanine => Pantothenate. ATP + (R)-Pantoate + beta-Alanine <=> AMP + Diphosphate + Pantothenate (R02473, EC 6.3.2.1). Catalysed by pantoate--beta-alanine ligase: CBI38_03640.
L-Aspartate => beta-Alanine. L-Aspartate <=> beta-Alanine + CO2 (R00489, EC 4.1.1.11, 4.1.1.15). Catalysed by aspartate 1-decarboxylase: CBI38_03645; glutamate decarboxylase: CBI38_20675.
3-Ureidopropionate <=> beta-Alanine. 3-Ureidopropionate + H2O <=> beta-Alanine + CO2 + Ammonia (R00905, EC 3.5.1.6). Catalysed by beta-ureidopropionase / N-carbamoyl-L-amino-acid hydrolase: CBI38_08825.
3-Aminopropanal => beta-Alanine. 3-Aminopropanal + NAD+ + H2O <=> beta-Alanine + NADH + H+ (R00904, EC 1.2.1.3, 1.2.1.5). Catalysed by aldehyde dehydrogenase (NAD+): CBI38_01050, CBI38_04880, CBI38_05425, CBI38_05490, CBI38_05600, CBI38_09085, CBI38_16315, CBI38_16405, CBI38_16550, CBI38_16585, CBI38_25405, CBI38_25695, CBI38_26420, CBI38_28160, CBI38_32210, CBI38_37030; aldehyde dehydrogenase (NAD(P)+): CBI38_09155.
4-Aminobutyraldehyde => 4-Aminobutanoate. 4-Aminobutyraldehyde + NAD+ + H2O <=> 4-Aminobutanoate + NADH + H+ (R02549, EC 1.2.1.3). Catalysed by aldehyde dehydrogenase (NAD+): CBI38_01050, CBI38_04880, CBI38_05425, CBI38_05490, CBI38_05600, CBI38_09085, CBI38_16315, CBI38_16405, CBI38_16550, CBI38_16585, CBI38_25405, CBI38_25695, CBI38_26420, CBI38_28160, CBI38_32210, CBI38_37030.
1,3-Diaminopropane => 3-Aminopropanal. 1,3-Diaminopropane + Oxygen + H2O <=> 3-Aminopropanal + Ammonia + Hydrogen peroxide (R03139, EC 1.4.3.21). Catalysed by primary-amine oxidase: CBI38_04620, CBI38_29510.

[Compounds on the reference map, across all species]
Acetyl-CoA; L-Aspartate; Malonyl-CoA; beta-Alanine; Propanoyl-CoA; Uracil; L-Histidine; 3-Oxopropanoate; Spermidine; 4-Aminobutanoate; Malonate; Carnosine; 5,6-Dihydrouracil; 4-Aminobutyraldehyde; Spermine; Propynoate; Pantothenate; Propenoyl-CoA; 1,3-Diaminopropane; 3-Hydroxypropanoate; N-Acetyl-beta-alanine; beta-Alanyl-N(pi)-methyl-L-histidine; beta-Alanyl-CoA; 3-Ureidopropionate; D-4'-Phosphopantothenate; Quinolinate; beta-Alanyl-L-arginine; beta-Alanyl-L-lysine; 3-Aminopropanal; 3-Hydroxypropionyl-CoA; beta-Nitropropanoate; 3-Aminopropiononitrile

This pathway is beta-Alanine metabolism - Rhodococcus oxybenzonivorans.
KEGG pathway roz00410
Class: Metabolism > Metabolism of other amino acids

[Related pathways]
Fatty acid biosynthesis; Pyrimidine metabolism; Alanine, aspartate and glutamate metabolism; Arginine and proline metabolism; Cyanoamino acid metabolism; Propanoate metabolism; Pantothenate and CoA biosynthesis
